Organism: Setaria italica
Source: MapMan bin assignment (PLAZA 5.0)

Genes assigned to this bin (2):
- Seita.9G414100
- Seita.2G434500

MapMan bin: Protein modification > phosphorylation > AGC protein kinase superfamily > protein kinase (AGC-VI/PKA)
Identifier: 18.4.6.3
Parent bin: Protein modification > phosphorylation > AGC protein kinase superfamily
